# Protein biosynthesis > ribosome biogenesis > large ribosomal subunit (LSU) > LSU processome > pre-60S ribosomal subunit nuclear export > export factor (MRT4)

Organism: Hordeum vulgare
Source: MapMan bin assignment (PLAZA 5.0)

Genes assigned to this bin (1):
- Horvu_MOREX_5H01G262600

Identifier: 17.1.2.2.2.6
Parent bin: Protein biosynthesis > ribosome biogenesis > large ribosomal subunit (LSU) > LSU processome > pre-60S ribosomal subunit nuclear export
